# Carbohydrate metabolism > sucrose metabolism > degradation

Organism: Triticum aestivum
Source: MapMan bin assignment (PLAZA 5.0)

Carbohydrate metabolism > sucrose metabolism > degradation > invertase activities (117):
LOC778385 LOC123076790 LOC123166633 LOC123143050 LOC123088588 LOC780575 LOC778386 LOC123131662 LOC123137094 LOC123106016 LOC123150278 LOC123189141 LOC123114424 LOC123114430 LOC123069951 LOC123127444 LOC778400 LOC123086954 LOC123088587 LOC101290686 LOC123098738 LOC123190614 LOC123150438 LOC123088589 LOC123150152
LOC123189157 LOC123135786 LOC123045409 LOC123130167 LOC123046145 LOC123123947 LOC123087505 LOC123169574 LOC123165201 LOC123175936 LOC101290655 LOC123175959 LOC123092308 LOC123160910 LOC123088584 LOC123143047 LOC123045487 LOC123135451 LOC123135453 LOC123191056 LOC123096249 LOC123099536 LOC123091265 LOC123072754 LOC123042286
TraesCS2B03G1488900 LOC123189916 LOC542774 LOC123131974 LOC123140988 LOC123046937 LOC123143325 TraesCS7A03G0019500 LOC123099062 LOC123169251 LOC780687 LOC123131892 LOC123123944 LOC542828 LOC123186591 LOC123136016 LOC123061200 LOC123047426 LOC123053229 TraesCS7D03G0021400 LOC123046941 LOC123053334 LOC123055230 LOC123054768 LOC123135785
LOC123088586 LOC123135452 LOC123131665 LOC123126272 LOC123094423 LOC123054030 LOC123114433 LOC123170292 LOC123045389 LOC123114428 LOC123063609 LOC123085698 LOC123154657 LOC123166433 LOC123164539 LOC123154034 LOC123068294 LOC123150305 LOC123186596 LOC123150153 LOC100125737 LOC123166347 LOC123131664 LOC123088582 LOC123097644
LOC123051169 TraesCS4A03G1223600 LOC123078300 LOC123088581 LOC123135454 LOC123080930 LOC123050661 LOC543441 LOC123186241 LOC123047427 LOC123189236 LOC543415 LOC123143048 LOC123190609 LOC123143049 LOC123154323 LOC123131846

Carbohydrate metabolism > sucrose metabolism > degradation > sucrose synthase (21):
LOC123187938, LOC123085854, LOC123046325, LOC123164468, LOC543390, LOC123088341, LOC123083644, LOC123167316, LOC123140133, LOC542972, LOC123092190, LOC123190070, LOC123160342, LOC123097521, LOC123149843, LOC123151259, LOC123146364, LOC123150330, LOC123054180, LOC123165873, LOC123052082

Carbohydrate metabolism > sucrose metabolism > degradation > hexokinase (27):
- LOC123041226 (hexokinase-7)
- LOC123043050 (hexokinase-4, chloroplastic)
- LOC123050951 (hexokinase-4, chloroplastic)
- LOC123060383 (hexokinase-8)
- LOC123061949 (hexokinase-6)
- LOC123062028 (hexokinase-9)
- LOC123063415 (hexokinase-3)
- LOC123063624 (hexokinase-5)
- LOC123064602 (hexokinase-2)
- LOC123068920 (hexokinase-8)
- LOC123070644 (hexokinase-6)
- LOC123070748 (hexokinase-9)
- LOC123072397 (hexokinase-3)
- LOC123077437 (hexokinase-8)
- LOC123079140 (hexokinase-9)
- LOC123080638 (hexokinase-3)
- LOC123092442 (hexokinase-10)
- LOC123115324 (hexokinase-7)
- LOC123140702 (hexokinase-10-like)
- LOC123140740 (hexokinase-5)
- LOC123141748 (hexokinase-2)
- LOC123169450 (hexokinase-10)
- LOC123180734 (hexokinase-7)
- LOC123182679 (hexokinase-5)
- LOC123182756 (hexokinase-2)
- LOC123186854 (hexokinase-4, chloroplastic)
- LOC606367 (hexokinase-6)

Carbohydrate metabolism > sucrose metabolism > degradation > fructose kinase (19):
- LOC123062886 (fructokinase-1)
- LOC123147584 (fructokinase-2)
- LOC123114034 (fructokinase-2)
- LOC123071743 (fructokinase-1)
- LOC123165750 (probable fructokinase-6, chloroplastic)
- LOC123108246 (fructokinase-2)
- LOC123080073 (fructokinase-1)
- LOC123114033 (fructokinase-2)
- LOC123157097 (probable fructokinase-6, chloroplastic)
- LOC123150028 (probable fructokinase-6, chloroplastic)
- LOC123156616 (fructokinase-2)
- LOC123108242 (fructokinase-2-like)
- LOC123104309 (fructokinase-1)
- LOC123073531 (fructokinase-2)
- LOC123164926 (fructokinase-2)
- LOC123122065 (fructokinase-1)
- LOC123108245 (fructokinase-2-like)
- LOC123112568 (fructokinase-1)
- LOC123117517 (fructokinase-2-like)

Identifier: 3.1.4
Parent bin: Carbohydrate metabolism > sucrose metabolism
Child terms with annotated genes: Carbohydrate metabolism > sucrose metabolism > degradation > invertase activities (117); Carbohydrate metabolism > sucrose metabolism > degradation > sucrose synthase (21); Carbohydrate metabolism > sucrose metabolism > degradation > hexokinase (27); Carbohydrate metabolism > sucrose metabolism > degradation > fructose kinase (19)
